Nitrogen metabolism - Kurthia zopfii
KEGG pathway kzo00910
Organism: Kurthia zopfii (Prokaryotes > Bacteria > Bacilli > Kurthia)
The steps and any description are KEGG's general ones. This genome's genes are matched to them by orthology.
Class: Metabolism > Energy metabolism

The biological process of the nitrogen cycle is a complex interplay among different microorganisms catalyzing different reactions, where nitrogen is found in various oxidation states ranging from +5 in nitrate to -3 in ammonia. The core nitrogen cycle involves four reduction pathways and two oxidation pathways. Nitrogen fixation is the process of reducing atmospheric molecular nitrogen to ammonia, a biologically useful reduced form incorporated into amino acids and other vital compounds. The ability of fixing atmospheric nitrogen by the nitrogenase enzyme complex is present in restricted prokaryotes (diazotrophs). The other reduction pathways are assimilatory nitrate reduction and dissimilatory nitrate reduction both for conversion to ammonia, and denitrification. Denitrification is a respiration in which nitrate or nitrite is reduced as a terminal electron acceptor under low oxygen or anoxic conditions, producing gaseous nitrogen compounds (N2, NO and N2O) to the atmosphere. The two oxidation pathways are nitrification and anaerobic ammonium oxidation (anammox). Nitrification is the oxidation of ammonia (NH3) with oxygen into nitrite followed by the oxidation of nitrite into nitrate. The first step is performed by ammonia-oxidizing microorganisms (e.g., Nitrosomonas and Nitrosococcus) and the second step by nitrite-oxidizing microorganisms (e.g., Nitrobacter). Anammox is a biochemical process of oxidizing ammonium (NH4+) into dinitrogen gas (N2) using nitrite as an electron acceptor. It occurs in the anammoxosome, a membrane bound compartment inside the cytoplasm, of anammox bacteria (e.g., Planctomycetes).

Reactions:
  Ammonia => L-Glutamine. ATP + L-Glutamate + Ammonia <=> ADP + Orthophosphate + L-Glutamine (R00253, EC 6.3.1.2). Catalysed by glutamine synthetase: glnA (NCTC404_03065).
  L-Glutamate <=> Ammonia. L-Glutamate + NAD+ + H2O <=> 2-Oxoglutarate + Ammonia + NADH + H+ (R00243, EC 1.4.1.2). Catalysed by glutamate dehydrogenase: gluD (NCTC404_03003).
  L-Glutamate <=> Ammonia. L-Glutamate + NADP+ + H2O <=> 2-Oxoglutarate + Ammonia + NADPH + H+ (R00248, EC 1.4.1.4). Catalysed by glutamate dehydrogenase (NADP+): gdhA (NCTC404_01797).
  CO2 => HCO3-. HCO3- + H+ <=> CO2 + H2O (R10092, EC 4.2.1.1). Catalysed by carbonic anhydrase: NCTC404_01327.
  2-Nitropropane => Nitrite. Ethylnitronate + Oxygen + Reduced FMN <=> Acetaldehyde + Nitrite + FMN + H2O (R00025, EC 1.13.12.16). Catalysed by nitronate monooxygenase: NCTC404_01679.
